XMP biosynthesis via de novo pathway in Trichlorobacter thiogenes

Class: Purine metabolism. Proteins placed by automatic annotation (unreviewed entries).

Sub-pathway: XMP from IMP
Step 1 of 1: IMP dehydrogenase (EC 1.1.1.205). Genes: guaB (SAMN02745119_02605, A0A1T4QZS2)
  IMP + NAD(+) + H2O = XMP + NADH + H(+) [RHEA:11708]
